Lysine metabolism in Loktanella soesokkakensis CECT 8367
Subsystem of EMBL GEMs Loktanella soesokkakensis CECT 8367, a genome-scale metabolic model of Loktanella soesokkakensis CECT 8367. It holds 16 reactions and 8 genes.
The model file names no subsystems; reactions are grouped by the subsystem or pathway that their identifiers have in BiGG, VMH, KEGG or MetaCyc, so a group may be only a fragment of its pathway.

reaction | equation | compartment | EC | gene rule | PMID
LYSMO: Lysine oxygenase | L-Lysine + O2 => CO2 + H+ + H2O + 5-Aminopentanamide | cytosol | 1.13.12.2 | WP_085896514.1 | -
APENTAMAH | H2O + 5-Aminopentanamide => 5-Aminopentanoate + Ammonia | cytosol | 3.5.1.30 | - | -
APTNAT: 5-aminopentanoate:2-oxoglutarate aminotransferase | 2-Oxoglutarate + 5-Aminopentanoate <=> L-Glutamate + 5-Oxopentanoate | cytosol | 2.6.1.48 | - | -
AATA: 2 aminoadipate transaminase | L-Glutamate + 2 Oxoadipate <=> 2-Oxoglutarate + L 2 Aminoadipate | cytosol | 2.6.1.39 | - | -
DLYSOXGAT: D Lysine2 oxoglutarate aminotransferase | 2-Oxoglutarate + D-Lysine <=> D-Glutamate + 6-Amino-2-oxohexanoate | cytosol | - | - | -
AOXHEXCYCL: PPD2CSPp spontaneous cyclization reaction | 6-Amino-2-oxohexanoate <=> H2O + Delta1-Piperideine-2-carboxylate | cytosol | - | - | -
1PPDCRc: L PipecolateNADP 2 oxidoreductase | H+ + NADPH + Delta1-Piperideine-2-carboxylate => NADP+ + L-Pipecolate | cytosol | 1.5.1.21 | - | -
LPCOXc: L Pipecolateoxygen 1 6 oxidoreductase | O2 + L-Pipecolate => H+ + Hydrogen peroxide + 2,3,4,5-Tetrahydropyridine-2-carboxylate | cytosol | 1.5.3.7 | CLV79_RS08980 | -
AADSACYCL: AAPSAS | H+ + H2O + 2,3,4,5-Tetrahydropyridine-2-carboxylate <=> L 2 Aminoadipate 6 semialdehyde | cytosol | 1.2.1.31, 1.4.1.18 | - | -
AASAD3: L-aminoadipate-semialdehyde dehydrogenase (NADH) | H2O + NAD+ + L 2 Aminoadipate 6 semialdehyde => 2 H+ + NADH + L 2 Aminoadipate | cytosol | 1.2.1.31 | - | -
OXPTNDH: Glutarate-semialdehyde:NAD+ oxidoreductase | H2O + NAD+ + 5-Oxopentanoate => 2 H+ + NADH + Glutarate | cytosol | 1.2.1.20 | CLV79_RS06195 or CLV79_RS11810 | -
GLCOAS: Glutaryl-CoA synthetase | ATP + CoA + Glutarate => ADP + Phosphate + Glutaryl-CoA | cytosol | 6.2.1.6 | sucD | -
GLUTCOADHc: Glutaryl-CoA dehydrogenase (citosol) | FAD + H+ + Glutaryl-CoA => Crotonoyl-CoA + CO2 + FADH2 | cytosol | 1.3.99.7 | CLV79_RS05030 | -
LYSRC: Lysine racemase | L-Lysine <=> D-Lysine | cytosol | 5.1.1.9 | - | -
OXOADLR: 2 Oxoadipatelipoamde 2 oxidoreductase decarboxylating and acceptor succinylating | H+ + 2 Oxoadipate + Lipoamide => CO2 + S-Glutaryldihydrolipoamide | cytosol | 1.2.4.2 | odhB | -
GLCOASYNT: Glutaryl CoAdihydrolipoamide S succinyltransferase | CoA + S-Glutaryldihydrolipoamide => Dihydrolipoamide + Glutaryl-CoA | cytosol | 2.3.1.61 | CLV79_RS11940 | -

Genes: sucD, CLV79_RS11940, CLV79_RS05030, CLV79_RS08980, WP_085896514.1, odhB, CLV79_RS06195, CLV79_RS11810